Lipid IV(A) biosynthesis in Acinetobacter tjernbergiae DSM 14971 = CIP 107465

Class: Glycolipid biosynthesis. Proteins placed by automatic annotation (unreviewed entries).

Sub-pathway: lipid IV(A) from (3R)-3-hydroxytetradecanoyl-[acyl-carrier-protein] and UDP-N-acetyl-alpha-D-glucosamine
Step 1 of 6: acyl-[acyl-carrier-protein]--UDP-N-acetylglucosamine O-acyltransferase (EC 2.3.1.129). Genes: lpxA (F990_01148, V2V2B1)
  a (3R)-hydroxyacyl-[ACP] + UDP-N-acetyl-alpha-D-glucosamine = a UDP-3-O-[(3R)-3-hydroxyacyl]-N-acetyl-alpha-D-glucosamine + holo-[ACP] [RHEA:67812]
Step 2 of 6: UDP-3-O-acyl-N-acetylglucosamine deacetylase (EC 3.5.1.108). Genes: lpxC (F990_01856, V2V3B0)
  a UDP-3-O-[(3R)-3-hydroxyacyl]-N-acetyl-alpha-D-glucosamine + H2O = a UDP-3-O-[(3R)-3-hydroxyacyl]-alpha-D-glucosamine + acetate [RHEA:67816]
Step 4 of 6: UDP-2,3-diacylglucosamine diphosphatase (EC 3.6.1.54). Genes: lpxH (F990_00651, V2UQ74)
  UDP-2-N,3-O-bis[(3R)-3-hydroxytetradecanoyl]-alpha-D-glucosamine + H2O = 2-N,3-O-bis[(3R)-3-hydroxytetradecanoyl]-alpha-D-glucosaminyl 1-phosphate + UMP + 2 H(+) [RHEA:25213]
Step 6 of 6: tetraacyldisaccharide 4'-kinase (EC 2.7.1.130). Genes: lpxK (F990_01167, V2V6B7)
  a lipid A disaccharide + ATP = a lipid IVA + ADP + H(+) [RHEA:67840]
